Organism: Phormidium nigroviride PCC 7112. Proteins placed by automatic annotation (unreviewed entries).

Sub-pathway: 2-amino-4-hydroxy-6-hydroxymethyl-7,8-dihydropteridine diphosphate from 7,8-dihydroneopterin triphosphate
Step 3 of 4: dihydroneopterin aldolase (EC 4.1.2.25). Genes: Osc7112_1495 (K9VDK6)
  7,8-dihydroneopterin = 6-hydroxymethyl-7,8-dihydropterin + glycolaldehyde [RHEA:10540]
Step 4 of 4: 2-amino-4-hydroxy-6-hydroxymethyldihydropteridine diphosphokinase (EC 2.7.6.3). Genes: Osc7112_6049 (K9VQM1)
  6-hydroxymethyl-7,8-dihydropterin + ATP = (7,8-dihydropterin-6-yl)methyl diphosphate + AMP + H(+) [RHEA:11412]

Sub-pathway: 7,8-dihydrofolate from 2-amino-4-hydroxy-6-hydroxymethyl-7,8-dihydropteridine diphosphate and 4-aminobenzoate
Step 1 of 2: dihydropteroate synthase (EC 2.5.1.15). Genes: Osc7112_1299 (K9VD26)
  (7,8-dihydropterin-6-yl)methyl diphosphate + 4-aminobenzoate = 7,8-dihydropteroate + diphosphate [RHEA:19949]

Pathway: tetrahydrofolate biosynthesis (cofactor biosynthesis) in Phormidium nigroviride PCC 7112.
